Pathway: Toll and Imd signaling pathway - Onychostoma macrolepis
KEGG pathway omc04624
Organism: Onychostoma macrolepis (Eukaryotes > Animals > Fishes > Cypriniformes)
Derived from the reference map by orthology, which does not show that the pathway is active here.
Class: Organismal Systems > Immune system

[Interactions and regulation (reference wiring, genes placed by orthology)]
* irak4 binds myd88 and irak1.
* irak1 activates nfkbiab/nfkbiaa by phosphorylation.
* nfkbiab/nfkbiaa binds rel.
* fbxw11b/fbxw11a activates nfkbiab/nfkbiaa by ubiquitination.
* duox activates Hydrogen peroxide.
* mapk12a group (mapk12a, mapk12b, mapk11, mapk13, mapk14a, mapk14b, zgc:171775) activates atf2 by phosphorylation.
* ube2d1a group (ube2d1a, ube2d4, ube2d1b, ube2d3, ube2d2l, ube2d2) binds ube2v2/ube2v1 and birc2.
* ube2v2/ube2v1 binds ube2na/ube2nb.
* birc2 binds ube2na/ube2nb.
* birc2 binds casp22 group (casp22, casp20, casp8, casp10) (ubiquitination).
* casp22 group binds fadd.
* map3k7 activates map2k7 by phosphorylation.
* map3k7 binds tab2.
* map2k7 activates mapk9 group (mapk9, mapk10, mapk8b, mapk8a) by phosphorylation.
* ikbkb activates nfkb1 by phosphorylation.
* faf1 inhibits nfkb1.

[Genes]
* pglyrp5 (131524719): peptidoglycan recognition protein [K01446]
* 131536016: peptidoglycan recognition protein [K01446]
* 131536018: peptidoglycan recognition protein [K01446]
* pglyrp2 (131543020): peptidoglycan recognition protein [K01446]
* fadd (131543697): protein FADD [K02373]
* nfkb1 (131553086): LOW QUALITY PROTEIN: nuclear factor NF-kappa-B p105 subunit [K02580]
* fbxw11b (131547776): F-box and WD repeat domain-containing 11-B isoform X1 [K03362]
* fbxw11a (131553586): F-box and WD repeat domain-containing 11-A isoform X1 [K03362]
* casp22 (131540531): caspase-22 isoform X1 [K04398; EC 3.4.22.61]
* casp20 (131542287): caspase 20, apoptosis-related cysteine peptidase [K04398; EC 3.4.22.61]
* casp8 (131542296): caspase-8 [K04398; EC 3.4.22.61]
* casp10 (131547061): caspase-8 [K04398; EC 3.4.22.61]
* tab2 (131526712): LOW QUALITY PROTEIN: TGF-beta-activated kinase 1 and MAP3K7-binding protein 2 [K04404]
* map3k7 (131526934): mitogen-activated protein kinase kinase kinase 7 isoform X1 [K04427; EC 2.7.11.25]
* map3k4 (131551844): mitogen-activated protein kinase kinase kinase 4 isoform X1 [K04428; EC 2.7.11.25]
* map2k7 (131541690): dual specificity mitogen-activated protein kinase kinase 7 isoform X1 [K04431; EC 2.7.12.2]
* mapk9 (131528511): mitogen-activated protein kinase 9 isoform X1 [K04440; EC 2.7.11.24]
* mapk10 (131528658): mitogen-activated protein kinase 10 isoform X1 [K04440; EC 2.7.11.24]
* mapk8b (131550853): mitogen-activated protein kinase 8 isoform X1 [K04440; EC 2.7.11.24]
* mapk8a (131552218): mitogen-activated protein kinase 8 isoform X1 [K04440; EC 2.7.11.24]
* mapk12a (131524817): mitogen-activated protein kinase 12 isoform X1 [K04441; EC 2.7.11.24]
* zgc:171775 (131532537): STKc_p38 domain-containing protein isoform X1 [K04441; EC 2.7.11.24]
* mapk12b (131539074): mitogen-activated protein kinase 12b [K04441; EC 2.7.11.24]
* mapk11 (131539076): mitogen-activated protein kinase 11 [K04441; EC 2.7.11.24]
* mapk13 (131545795): mitogen-activated protein kinase 13 isoform X1 [K04441; EC 2.7.11.24]
* mapk14a (131546272): mitogen-activated protein kinase 14A isoform X1 [K04441; EC 2.7.11.24]
* mapk14b (131549668): mitogen-activated protein kinase 14B isoform X1 [K04441; EC 2.7.11.24]
* jun (131527636): transcription factor AP-1 [K04448]
* june (131540839): junE proto-oncogene, AP-1 transcription factor subunit [K04448]
* atf2 (131546731): cyclic AMP-dependent transcription factor ATF-2 [K04450]
* myd88 (131533057): myeloid differentiation primary response protein MyD88 [K04729]
* irak1 (131546124): interleukin-1 receptor-associated kinase 1 isoform X1 [K04730; EC 2.7.11.1]
* irak4 (131534196): LOW QUALITY PROTEIN: interleukin-1 receptor-associated kinase 4 [K04733; EC 2.7.11.1]
* nfkbiab (131523729): nuclear factor of kappa light polypeptide gene enhancer in B-cells inhibitor, alpha b [K04734]
* nfkbiaa (131527013): nuclear factor of kappa light polypeptide gene enhancer in B-cells inhibitor, alpha a [K04734]
* ube2d1a (131523233): ubiquitin-conjugating enzyme E2 D1a [K06689; EC 2.3.2.23]
* ube2d4 (131545504): ubiquitin-conjugating enzyme E2 D4 [K06689; EC 2.3.2.23]
* ube2d1b (131551218): ubiquitin-conjugating enzyme E2 D1b [K06689; EC 2.3.2.23]
* ube2d3 (131552530): ubiquitin-conjugating enzyme E2 D3 isoform X1 [K06689; EC 2.3.2.23]
* ube2d2l (131553087): ubiquitin-conjugating enzyme E2D 2 (UBC4/5 homolog, yeast), like isoform X1 [K06689; EC 2.3.2.23]
* ube2d2 (131553474): ubiquitin-conjugating enzyme E2 D2 [K06689; EC 2.3.2.23]
* ikbkb (131545292): inhibitor of nuclear factor kappa-B kinase subunit beta [K07209; EC 2.7.11.10]
* rel (131552192): c-Rel proto-oncogene protein [K09254]
* ank2a (131543236): LOW QUALITY PROTEIN: ankyrin-3 [K09255]
* ank2b (131543673): ankyrin-2b isoform X1 [K09255]
* ube2na (131524791): ubiquitin-conjugating enzyme E2Na [K10580; EC 2.3.2.23]
* ube2nb (131539616): ubiquitin-conjugating enzyme E2Nb [K10580; EC 2.3.2.23]
* ube2v2 (131533466): ubiquitin-conjugating enzyme E2 variant [K10704]
* ube2v1 (131549279): ubiquitin-conjugating enzyme E2 variant [K10704]
* duox (131534476): dual oxidase 1 [K13411; EC 1.6.3.1, 1.11.1.-]
* birc2 (131528262): baculoviral IAP repeat-containing protein 2 isoform X1 [K16060]
* faf1 (131545725): FAS-associated factor 1 [K20703]
